Organism: Bacteroides reticulotermitis. Proteins placed by automatic annotation (unreviewed entries).

Member: thymidylate synthase (EC 2.1.1.45). Genes: thyA (GGR06_000113, A0A840CY48)
  dUMP + (6R)-5,10-methylene-5,6,7,8-tetrahydrofolate = 7,8-dihydrofolate + dTMP [RHEA:12104]

Pathway: dTTP biosynthesis (pyrimidine metabolism) in Bacteroides reticulotermitis.
